Tmbim4
Organism: Mus musculus (translated from human by orthology)
Identifier: Q9DA39
Protein name: Protein lifeguard 4

Regulation collected from pathway and interaction resources:
Ar (Androgen receptor) regulates transcription of Tmbim4 [HTRIdb; PMID 20610535]